Pathway: Acarbose and validamycin biosynthesis - Paenarthrobacter nicotinovorans
KEGG pathway pnv00525
Organism: Paenarthrobacter nicotinovorans (Prokaryotes > Bacteria > Actinomycetota > Paenarthrobacter)
Projected from a reference pathway through KEGG orthologs, so not all of it need apply to this organism.
Only part of this genome's gene assignments is listed here.
Class: Metabolism > Biosynthesis of other secondary metabolites

[Reactions]
* D-Glucose 1-phosphate => dTDP-glucose. dTTP + D-Glucose 1-phosphate <=> Diphosphate + dTDP-glucose (R02328, EC 2.7.7.24). Catalysed by glucose-1-phosphate thymidylyltransferase: rfbA (JMY29_10275).
* dTDP-glucose => dTDP-4-oxo-6-deoxy-D-glucose. dTDP-glucose <=> dTDP-4-oxo-6-deoxy-D-glucose + H2O (R06513, EC 4.2.1.46). Catalysed by dTDP-glucose 4,6-dehydratase: rfbB (JMY29_10270).
